Organism: Marinobacter gudaonensis. Proteins placed by automatic annotation (unreviewed entries).

Sub-pathway: (S)-malate from isocitrate
Step 2 of 2: malate synthase (EC 2.3.3.9). Genes: glcB (SAMN04488073_0729, A0A1I6GG04)
  glyoxylate + acetyl-CoA + H2O = (S)-malate + CoA + H(+) [RHEA:18181]

Pathway: glyoxylate cycle (carbohydrate metabolism) in Marinobacter gudaonensis.
